Organism: Triticum dicoccoides
Source: MapMan bin assignment (PLAZA 5.0)

Catalytic component POL2/POLE1 (2):
- TRIDC1AG019630
- TRIDC1BG025440

Non-catalytic component Dpb2 (2):
- LOC119267304 (DNA polymerase epsilon subunit B-like)
- LOC119275171 (DNA polymerase epsilon subunit B-like)

Non-catalytic component Dpb4 (4):
- LOC119287186 (DNA polymerase epsilon subunit 3-like)
- TRIDC3BG004500
- TRIDC4BG000280
- TRIDC5BG006010

MapMan bin: Cell cycle organisation > DNA replication > elongation > DNA polymerase epsilon complex
Identifier: 13.2.3.3
Parent bin: Cell cycle organisation > DNA replication > elongation
Child terms with annotated genes: Cell cycle organisation > DNA replication > elongation > DNA polymerase epsilon complex > catalytic component POL2/POLE1 (2); Cell cycle organisation > DNA replication > elongation > DNA polymerase epsilon complex > non-catalytic component Dpb2 (2); Cell cycle organisation > DNA replication > elongation > DNA polymerase epsilon complex > non-catalytic component Dpb4 (4)
